Organism: Saccharum spontaneum
Source: MapMan bin assignment (PLAZA 5.0)

Methionyl-tRNA formyltransferase (2):
Sspon.03G0008780-2C, Sspon.03G0008780-1A

Factor (1):
Sspon.05G0026820-1B

Factor (7):
Sspon.05G0010650-1A Sspon.05G0010650-4D Sspon.07G0005880-1A Sspon.05G0010650-3C Sspon.05G0010650-2B Sspon.07G0005880-2C Sspon.07G0030700-2D

Factor (9):
Sspon.02G0042440-1P, Sspon.02G0042440-3D, Sspon.04G0001690-2B, Sspon.04G0001690-3C, Sspon.04G0001690-4D, Sspon.02G0042440-2C, Sspon.02G0042440-1B, Sspon.02G0058990-1D, Sspon.04G0001690-1A

MapMan bin: Protein biosynthesis > organelle machinery > translation initiation
Identifier: 17.7.3
Parent bin: Protein biosynthesis > organelle machinery
Child terms with annotated genes: Protein biosynthesis > organelle machinery > translation initiation > methionyl-tRNA formyltransferase (2); Protein biosynthesis > organelle machinery > translation initiation > initiation factor (IF-1) (1); Protein biosynthesis > organelle machinery > translation initiation > initiation factor (IF-2) (7); Protein biosynthesis > organelle machinery > translation initiation > initiation factor (IF-3) (9)
